Spermidine biosynthesis in Methylovulum psychrotolerans

Class: Amine and polyamine biosynthesis. Proteins placed by automatic annotation (unreviewed entries).

Sub-pathway: spermidine from putrescine
Step 1 of 1: spermidine synthase (EC 2.5.1.16). Genes: speE (AADEFJLK_01051, A0A2S5CTA7)
  S-adenosyl 3-(methylsulfanyl)propylamine + putrescine = S-methyl-5'-thioadenosine + spermidine + H(+) [RHEA:12721]
